Pathway: RNA degradation - Echinicola vietnamensis
KEGG pathway evi03018
Organism: Echinicola vietnamensis (Prokaryotes > Bacteria > Bacteroidota > Echinicola)
The steps and any description are KEGG's general ones. This genome's genes are matched to them by orthology.
Class: Genetic Information Processing > Folding, sorting and degradation

The correct processing, quality control and turnover of cellular RNA molecules are critical to many aspects in the expression of genetic information. In eukaryotes, two major pathways of mRNA decay exist and both pathways are initiated by poly(A) shortening of the mRNA. In the 5' to 3' pathway, this is followed by decapping which then permits the 5' to 3' exonucleolytic degradation of transcripts. In the 3' to 5' pathway, the exosome, a large multisubunit complex, plays a key role. The exosome exists in archaeal cells, too. In bacteria, endoribonuclease E, a key enzyme involved in RNA decay and processing, organizes a protein complex called degradosome. RNase E or R interacts with the phosphate-dependent exoribonuclease polynucleotide phosphorylase, DEAD-box helicases, and additional factors in the RNA-degrading complex.

Genes
Echvi_0225: phosphopyruvate hydratase [K01689; EC 4.2.1.11]
Echvi_3436: polyribonucleotide nucleotidyltransferase [K00962; EC 2.7.7.8]
Echvi_0511: DNA/RNA helicase, superfamily II [K11927; EC 5.6.2.7]
Echvi_0747: DNA/RNA helicase, superfamily II [K11927; EC 5.6.2.7]
Echvi_3600: DNA/RNA helicase, superfamily II [K11927; EC 5.6.2.7]
Echvi_0669: ribonuclease R [K12573; EC 3.1.13.1]
Echvi_3056: DNA/RNA helicase, superfamily II [K05592; EC 5.6.2.7]
Echvi_0166: ATP-dependent DNA helicase RecQ [K03654; EC 5.6.2.4]
Echvi_0342: ATP-dependent DNA helicase, RecQ family [K03654; EC 5.6.2.4]
Echvi_0784: ATP-dependent DNA helicase RecQ [K03654; EC 5.6.2.4]
Echvi_0807: transcription termination factor Rho [K03628]
Echvi_0020: hypothetical protein [K18682; EC 3.1.-.-]
Echvi_2325: 6-phosphofructokinase [K00850; EC 2.7.1.11]
Echvi_2380: 6-phosphofructokinase [K00850; EC 2.7.1.11]
Echvi_3160: 6-phosphofructokinase [K00850; EC 2.7.1.11]
Echvi_1753: chaperone protein DnaK [K04043]
Echvi_2366: chaperonin GroL [K04077; EC 5.6.1.7]
Echvi_2996: polyphosphate kinase 1 [K00937; EC 2.7.4.1]
Echvi_1599: DNA/RNA helicase, superfamily II
Echvi_2403: tRNA nucleotidyltransferase/poly(A) polymerase [K00974; EC 2.7.7.72, 3.1.3.-, 3.1.4.-]
